# Homologous recombination - Mycoplasmopsis caviae
KEGG pathway mcav03440
Organism: Mycoplasmopsis caviae (Prokaryotes > Bacteria > Mycoplasmatota > Mycoplasmopsis)
Derived from the reference map by orthology, which does not show that the pathway is active here.
Only part of this genome's gene assignments is listed here.
Class: Genetic Information Processing > Replication and repair

Genes:
- dnaB (NPA07_01630): replicative DNA helicase [K02314; EC 5.6.2.3]
- dnaE (NPA07_01420): DNA polymerase III subunit alpha [K02337; EC 2.7.7.7]
- dnaN (NPA07_00010): DNA polymerase III subunit beta [K02338; EC 2.7.7.7]
- dnaX (NPA07_00740): DNA polymerase III subunit gamma/tau [K02343; EC 2.7.7.7]
- ruvB (NPA07_04025): holliday junction DNA helicase RuvB [K03551; EC 5.6.2.4]
- recA (NPA07_03650): recombination protein RecA [K03553]
- recO (NPA07_03120): DNA repair protein RecO (recombination protein O) [K03584]
- recU (NPA07_01350): recombination protein U [K03700]
